# Cell cycle organisation > organellar DNA replication > RNA primer removal > plastidial RNA exonuclease

Organism: Physcomitrium patens
Source: MapMan bin assignment (PLAZA 5.0)

Genes assigned to this bin (1):
- LOC112287574 (uncharacterized LOC112287574)

Identifier: 13.5.6.1
Parent bin: Cell cycle organisation > organellar DNA replication > RNA primer removal
